# DNA replication - Haemophilus parainfluenzae
KEGG pathway hpr03030
Organism: Haemophilus parainfluenzae (Prokaryotes > Bacteria > other Gammaproteobacteria > Haemophilus)
Projected from a reference pathway through KEGG orthologs, so not all of it need apply to this organism.
Class: Genetic Information Processing > Replication and repair

Genes
  PARA_13090: DNA polymerase III epsilon subunit [K02342; EC 2.7.7.7]
  PARA_05490: DNA polymerase III alpha subunit [K02337; EC 2.7.7.7]
  PARA_19040: DNA polymerase III/DNA elongation factor III, tau and gamma subunits [K02343; EC 2.7.7.7]
  PARA_05440: DNA polymerase III, delta prime subunit [K02341; EC 2.7.7.7]
  PARA_02350: DNA polymerase III, delta subunit [K02340; EC 2.7.7.7]
  PARA_13650: DNA polymerase III, psi subunit [K02344; EC 2.7.7.7]
  PARA_19790: DNA polymerase III, chi subunit [K02339; EC 2.7.7.7]
  PARA_00600: DNA polymerase III, beta subunit [K02338; EC 2.7.7.7]
  PARA_12190: replicative dna helicase (ec 3.6.1.-) [K02314; EC 5.6.2.3]
  PARA_15120: replicative DNA helicase [K02314; EC 5.6.2.3]
  PARA_08000: DNA primase [K02316; EC 2.7.7.101]
  PARA_03480: Single-stranded DNA-binding protein [K03111]
  PARA_12130: unnamed protein product [K03111]
  PARA_13100: ribonuclease HI, degrades RNA of DNA-RNA hybrids [K03469; EC 3.1.26.4]
  PARA_10220: ribonuclease HII, degrades RNA of DNA-RNA hybrids [K03470; EC 3.1.26.4]
  PARA_01820: fused DNA polymerase I 5'->3' exonuclease/3'->5' polymerase/3'->5' exonuclease [K02335; EC 2.7.7.7]
  PARA_07920: DNA ligase, NAD(+)-dependent [K01972; EC 6.5.1.2]
